L-threonine degradation via oxydo-reductase pathway in Nitratireductor indicus C115

Class: Amino-acid degradation. Proteins placed by automatic annotation (unreviewed entries).

Sub-pathway: glycine from L-threonine
Step 1 of 2: L-threonine 3-dehydrogenase (EC 1.1.1.103). Genes: tdh (NA8A_17088, K2NTT5)
  L-threonine + NAD(+) = (2S)-2-amino-3-oxobutanoate + NADH + H(+) [RHEA:13161]
Step 2 of 2: glycine C-acetyltransferase (EC 2.3.1.29). Genes: kbl (NA8A_17083, K2N157)
  glycine + acetyl-CoA = (2S)-2-amino-3-oxobutanoate + CoA [RHEA:20736]
